Polypeptide chain elongation in Algoriphagus faecimaris

Class: Protein biosynthesis. Proteins placed by automatic annotation (unreviewed entries).

Other members. Genes: efp (SAMN04488104_101375, A0A1G6RPY0)
